Arginine and proline metabolism - Mycobacterium shigaense
KEGG pathway mshg00330
Organism: Mycobacterium shigaense (Prokaryotes > Bacteria > Actinomycetota > Mycobacterium)
Projected from a reference pathway through KEGG orthologs, so not all of it need apply to this organism.
Class: Metabolism > Amino acid metabolism

[Proline metabolism (module M00972, complete in this genome)]
Step 1: L-Ornithine <=> L-Glutamate 5-semialdehyde. L-Ornithine + 2-Oxoglutarate <=> L-Glutamate 5-semialdehyde + L-Glutamate (R00667, EC 2.6.1.13). Catalysed by ornithine--oxo-acid transaminase: rocD (MSG_03305).
Step 2: L-Glutamate 5-semialdehyde <=> (S)-1-Pyrroline-5-carboxylate. L-Glutamate 5-semialdehyde <=> (S)-1-Pyrroline-5-carboxylate + H2O (R03314). Non-enzymatic.
Step 3: (S)-1-Pyrroline-5-carboxylate <=> L-Proline. L-Proline + NAD+ <=> (S)-1-Pyrroline-5-carboxylate + NADH + H+ (R01248, EC 1.5.1.2). Catalysed by pyrroline-5-carboxylate reductase: proC (MSG_00717). Alternatively: L-Proline + NADP+ <=> (S)-1-Pyrroline-5-carboxylate + NADPH + H+ (R01251, EC 1.5.1.2). Catalysed by pyrroline-5-carboxylate reductase: proC.
Step 4: L-Proline => (S)-1-Pyrroline-5-carboxylate. L-Proline + Quinone <=> (S)-1-Pyrroline-5-carboxylate + Hydroquinone (R01253, EC 1.5.5.2). Catalysed by proline dehydrogenase: MSG_03812.

[Proline biosynthesis, glutamate => proline (module M00015, complete in this genome)]
Step 1: L-Glutamate => L-Glutamyl 5-phosphate. ATP + L-Glutamate <=> ADP + L-Glutamyl 5-phosphate (R00239, EC 2.7.2.11). Catalysed by glutamate 5-kinase: proB (MSG_03445).
Step 2: L-Glutamyl 5-phosphate => L-Glutamate 5-semialdehyde. L-Glutamate 5-semialdehyde + Orthophosphate + NADP+ <=> L-Glutamyl 5-phosphate + NADPH + H+ (R03313, EC 1.2.1.41). Catalysed by glutamate-5-semialdehyde dehydrogenase: proA (MSG_03425).
Step 3: L-Glutamate 5-semialdehyde <=> (S)-1-Pyrroline-5-carboxylate. L-Glutamate 5-semialdehyde <=> (S)-1-Pyrroline-5-carboxylate + H2O (R03314). Non-enzymatic.
Step 4: (S)-1-Pyrroline-5-carboxylate <=> L-Proline. Reaction R01251 (proC), as in step 3 of module M00972.

[GABA biosynthesis, eukaryotes, putrescine => GABA (module M00135, partly present)]
Step 1: Putrescine => N-Acetylputrescine. Reaction R01156. No gene is listed for this step.
Step 2: N-Acetylputrescine => N4-Acetylaminobutanal. N-Acetylputrescine + H2O + Oxygen <=> N4-Acetylaminobutanal + Ammonia + Hydrogen peroxide (R04025, EC 1.4.3.4). Catalysed by monoamine oxidase: MSG_03884, aofH (MSG_01344).
Step 3: N4-Acetylaminobutanal => 4-Acetamidobutanoate. N4-Acetylaminobutanal + NAD+ + H2O <=> 4-Acetamidobutanoate + NADH + H+ (R05050, EC 1.2.1.3). Catalysed by aldehyde dehydrogenase (NAD+): MSG_00237, MSG_00310, MSG_00415, aldA_2 (MSG_04428), MSG_03551, MSG_03802, MSG_03871.
Step 4: 4-Acetamidobutanoate => 4-Aminobutanoate. Reaction R01987. No gene is listed for this step.

[Further reactions]
* S-Adenosylmethioninamine + Putrescine => Spermidine. S-Adenosylmethioninamine + Putrescine <=> 5'-Methylthioadenosine + Spermidine (R01920, EC 2.5.1.16). Catalysed by spermidine synthase: speE (MSG_01945).
* L-Glutamate 5-semialdehyde => L-Glutamate. L-Glutamate 5-semialdehyde + NADP+ + H2O <=> L-Glutamate + NADPH + H+ (R13148, EC 1.2.1.88). Catalysed by 1-pyrroline-5-carboxylate dehydrogenase: rocA (MSG_03813).
* L-Arginine => L-Ornithine. L-Arginine + 2 H2O <=> L-Ornithine + CO2 + 2 Ammonia (R13308, EC 3.5.3.27). Catalysed by arginine dihydrolase: MSG_03306.
* 4-Guanidinobutanamide => 4-Guanidinobutanoate. 4-Guanidinobutanamide + H2O <=> 4-Guanidinobutanoate + Ammonia (R03180, EC 3.5.1.4). Catalysed by amidase: amiB2 (MSG_03732), amiA2 (MSG_03357), MSG_04336, amiC (MSG_01684).
* Putrescine => 4-Aminobutyraldehyde. Putrescine + Oxygen + H2O <=> 4-Aminobutyraldehyde + Ammonia + Hydrogen peroxide (R01151, EC 1.4.3.10). Catalysed by putrescine oxidase: MSG_02043.
* 4-Aminobutyraldehyde => 4-Aminobutanoate. 4-Aminobutyraldehyde + NADP+ + H2O <=> 4-Aminobutanoate + NADPH + H+ (R01986, EC 1.2.1.3). Catalysed by aldehyde dehydrogenase (NAD+): MSG_00237, MSG_00310, MSG_00415, aldA_2, MSG_03551, MSG_03802, MSG_03871.
* 4-Aminobutyraldehyde => 4-Aminobutanoate. 4-Aminobutyraldehyde + NAD+ + H2O <=> 4-Aminobutanoate + NADH + H+ (R02549, EC 1.2.1.3). Catalysed by aldehyde dehydrogenase (NAD+): MSG_00237, MSG_00310, MSG_00415, aldA_2, MSG_03551, MSG_03802, MSG_03871.
* L-Glutamate 5-semialdehyde => L-Glutamate. L-Glutamate 5-semialdehyde + NAD+ + H2O <=> L-Glutamate + NADH + H+ (R00245, EC 1.2.1.88). Catalysed by 1-pyrroline-5-carboxylate dehydrogenase: rocA.
* (S)-1-Pyrroline-5-carboxylate => L-Glutamate. (S)-1-Pyrroline-5-carboxylate + NAD+ + 2 H2O <=> L-Glutamate + NADH + H+ (R00707, EC 1.2.1.88). Catalysed by 1-pyrroline-5-carboxylate dehydrogenase: rocA.
* L-1-Pyrroline-3-hydroxy-5-carboxylate => Hydroxyproline. Hydroxyproline + NAD+ <=> L-1-Pyrroline-3-hydroxy-5-carboxylate + NADH + H+ (R03291, EC 1.5.1.2). Catalysed by pyrroline-5-carboxylate reductase: proC.
* L-1-Pyrroline-3-hydroxy-5-carboxylate => Hydroxyproline. Hydroxyproline + NADP+ <=> L-1-Pyrroline-3-hydroxy-5-carboxylate + NADPH + H+ (R03293, EC 1.5.1.2). Catalysed by pyrroline-5-carboxylate reductase: proC.
* L-4-Hydroxyglutamate semialdehyde => L-erythro-4-Hydroxyglutamate. L-erythro-4-Hydroxyglutamate + NADH + H+ <=> L-4-Hydroxyglutamate semialdehyde + NAD+ + H2O (R05051, EC 1.2.1.88). Catalysed by 1-pyrroline-5-carboxylate dehydrogenase: rocA.
* L-1-Pyrroline-3-hydroxy-5-carboxylate => L-erythro-4-Hydroxyglutamate. L-1-Pyrroline-3-hydroxy-5-carboxylate + NAD+ + 2 H2O <=> L-erythro-4-Hydroxyglutamate + NADH + H+ (R04444, EC 1.2.1.88). Catalysed by 1-pyrroline-5-carboxylate dehydrogenase: rocA.
* L-1-Pyrroline-3-hydroxy-5-carboxylate => L-erythro-4-Hydroxyglutamate. L-1-Pyrroline-3-hydroxy-5-carboxylate + NADP+ + 2 H2O <=> L-erythro-4-Hydroxyglutamate + NADPH + H+ (R04445, EC 1.2.1.88). Catalysed by 1-pyrroline-5-carboxylate dehydrogenase: rocA.
* D-Proline => 1-Pyrroline-2-carboxylate. D-Proline + Oxygen <=> 1-Pyrroline-2-carboxylate + Hydrogen peroxide (R02894, EC 1.4.3.3). Catalysed by D-amino-acid oxidase: MSG_02264.
* Peptide => L-Proline. Peptide + H2O <=> L-Proline + Peptide (R00135, EC 3.4.11.5). Catalysed by proline iminopeptidase: pip (MSG_04323), MSG_03716.

[Modules complete in this genome]
* Proline biosynthesis, glutamate => proline (M00015)
* Proline degradation, proline => glutamate (M00970)
* Proline metabolism (M00972)
